EMBL GEMs Pseudonocardia autotrophica DSM 43083: Sulfur metabolism
Organism: Pseudonocardia autotrophica DSM 43083
7 reactions and 4 genes.
The model file names no subsystems; reactions are grouped by the subsystem or pathway that their identifiers have in BiGG, VMH, KEGG or MetaCyc, so a group may be only a fragment of its pathway.

1. FMNH2 dependent monooxygenase
   Reduced FMN + O2 + Taurine → Aminoacetaldehyde + FMN + H+ + H2O + Sulfite  (cytosol)
   Genes: WP_073574354.1

2. Aminoacetaldehyde oxidation
   Aminoacetaldehyde + H2O + NAD+ → Glycine + 2 H+ + NADH  (cytosol)
   Genes: WP_073576753.1

3. Sulfite reductase (NADPH2), EC 1.8.1.2
   5 H+ + 3 NADPH + Sulfite → 3 H2O + Hydrogen sulfide + 3 NADP+  (cytosol)

4. MSHAMID
   H2O + Bimane conjugated mycothiol (mtb) → 1D-myo-inositol 2-deoxy-D-glucopyranoside + Acetyl-cystine-bimane  (cytosol)
   Genes: WP_083474898.1

5. Mycothiol synthase
   Acetyl-CoA + Cys-1D-myo-inositol 2-deoxy-D-glucopyranoside → CoA + Mycothiol (reduced)  (cytosol)
   Genes: WP_073575847.1

6. Metanesulfonate reductase  NADPH2, EC 1.8.2.2
   3 H2O + 3 NADP+ + Methanethiol ⇌ 4 H+ + Methanesulfonate + 3 NADPH  (cytosol)

7. Sulfite reductase (menaquinol) periplasmic
   3 Menaquinol 8 [cytosol] + 2 H+ [periplasm] + Sulfite [periplasm] → 3 Menaquinone 8 [cytosol] + 3 H2O [periplasm] + Hydrogen sulfide [periplasm]